Phagosome - Thrips palmi (melon thrips)
KEGG pathway tpal04145
Organism: Thrips palmi (melon thrips) (Eukaryotes > Animals > Insects > other Insecta)
Projected from a reference pathway through KEGG orthologs, so not all of it need apply to this organism.
Class: Cellular Processes > Transport and catabolism

## Interactions and regulation (reference wiring, genes placed by orthology)
  Key: -> activation, -| inhibition, => induced expression, =| repressed expression, --- binding, -+- dissociation, ..> indirect effect, -/- lost interaction, ... state change.
  Rab5 --- Pi3K59F
  the complex of Dhc64C group (Dhc64C, btv, Dlic, 117648270 [DYNC1H], 117649236 [DYNC1I]) + Rab7 --- the complex of 117641231 [TUBA] group (117641231 [TUBA], 117641633 [TUBA], 117643524 [TUBA], 117645828 [TUBA], 117645830 [TUBA], 117645831 [TUBA], 117647410 [TUBA], 117647662 [TUBA], 117647663 [TUBA], 117649212 [TUBA], 117653230 [TUBA]) + 117640706 [TUBB] group (117640706 [TUBB], 117640707 [TUBB], 117642508 [TUBB], 117646068 [TUBB], 117648265 [TUBB], 117652541 [TUBB], 117654500 [TUBB])
  117641231 [TUBA] group --- 117640706 [TUBB] group

## Genes
  Pi3K59F (117645070): phosphatidylinositol 3-kinase catalytic subunit type 3 [K00914; EC 2.7.1.137]
  fab1 (117646948): 1-phosphatidylinositol 3-phosphate 5-kinase isoform X1 [K00921; EC 2.7.1.150]
  Pi3K92E (117649659): phosphatidylinositol 4,5-bisphosphate 3-kinase catalytic subunit delta isoform [K00922; EC 2.7.1.153]
  Alp12 (117643808): alkaline phosphatase [K01077; EC 3.1.3.1]
  117645903: alkaline phosphatase-like [K01077; EC 3.1.3.1]
  117646378: alkaline phosphatase-like [K01077; EC 3.1.3.1]
  117649961: alkaline phosphatase-like [K01077; EC 3.1.3.1]
  117654370: alkaline phosphatase, tissue-nonspecific isozyme-like [K01077; EC 3.1.3.1]
  117640115: cathepsin B-like [K01363; EC 3.4.22.1]
  117640116: cathepsin B-like [K01363; EC 3.4.22.1]
  117644800: cathepsin B-like [K01363; EC 3.4.22.1]
  117651121: cathepsin B-like [K01363; EC 3.4.22.1]
  117642613: cathepsin L1-like [K01365; EC 3.4.22.15]
  117644877: cathepsin L1-like [K01365; EC 3.4.22.15]
  117645344: cathepsin L1-like [K01365; EC 3.4.22.15]
  117645345: cathepsin L1-like [K01365; EC 3.4.22.15]
  117645408: cathepsin L1-like [K01365; EC 3.4.22.15]
  117645409: cathepsin L1-like [K01365; EC 3.4.22.15]
  117648002: cathepsin L1-like [K01365; EC 3.4.22.15]
  117648308: cathepsin L1-like [K01365; EC 3.4.22.15]
  117652797: cathepsin L-like isoform X1 [K01365; EC 3.4.22.15]
  117651242: ervatamin-B-like [K01368; EC 3.4.22.27]
  117647790: lysosomal aspartic protease-like isoform X1 [K01379; EC 3.4.23.5]
  117652294: lysosomal aspartic protease-like [K01379; EC 3.4.23.5]
  shi (117640913): dynamin isoform X1 [K01528; EC 3.6.5.5]
  VhaSFD (117654451): V-type proton ATPase subunit H isoform X1 [K02144]
  117643615: V-type proton ATPase catalytic subunit A [K02145; EC 7.1.2.2]
  VhaAC39-1 (117642538): V-type H+-transporting ATPase subunit d [K02146]
  Vha55 (117642283): V-type proton ATPase subunit B [K02147]
  Vha44 (117648604): V-type proton ATPase subunit C isoform X1 [K02148]
  117653948: LOW QUALITY PROTEIN: V-type proton ATPase subunit D-like [K02149]
  Vha26 (117649045): V-type proton ATPase subunit E [K02150]
  Vha14-1 (117641603): V-type proton ATPase subunit F [K02151]
  Vha13 (117650699): V-type proton ATPase subunit G [K02152]
  117641419: V-type H+-transporting ATPase subunit e [K02153]
  Vha100-2 (117640954): V-type proton ATPase 116 kDa subunit a [K02154]
  117641153: LOW QUALITY PROTEIN: V-type proton ATPase 116 kDa subunit a-like [K02154]
  117646818: V-type proton ATPase 116 kDa subunit a-like isoform X1 [K02154]
  Vha100-1 (117649838): V-type proton ATPase 116 kDa subunit a isoform X1 [K02154]
  Pi3K21B (117651645): phosphatidylinositol 3-kinase regulatory subunit alpha isoform X1 [K02649]
  117651290: V-type H+-transporting ATPase 21kDa proteolipid subunit [K03661]
  RhoL (117643276): ras-like GTP-binding protein RhoL [K04392]
  117646446: ras-related protein Rac1 isoform X1 [K04392]
  Mtl (117654115): ras-related C3 botulinum toxin substrate 1 [K04392]
  DCTN1-p150 (117639814): dynactin subunit 1 isoform X1 [K04648]
  Tsp (117648150): cartilage oligomeric matrix protein isoform X1 [K04659]
  117644089: actin-3-like [K05692]
  117646105: actin-5C [K05692]
  117646803: actin, muscle-type A2-like [K05692]
  117647125: actin, muscle-like [K05692]
  117647126: actin, muscle isoform X1 [K05692]
  mys (117650058): integrin beta-PS isoform X1 [K05719]
  117649161: CD63 antigen-like [K06497]
  117651721: CD63 antigen-like [K06497]
  117651765: uncharacterized protein LOC117651765 [K06497]
  117652033: uncharacterized protein LOC117652033 [K06497]
  117652099: CD63 antigen-like [K06497]
  117654070: leukocyte surface antigen CD53-like [K06497]
  117651750: lysosome-associated membrane glycoprotein 1-like [K06528]
  117643759: protein transport protein Sec61 subunit gamma [K07342]
  117641231: tubulin alpha-1 chain [K07374]
  117641633: tubulin alpha-1C chain-like [K07374]
  117643524: tubulin alpha-4 chain-like [K07374]
  117645828: tubulin alpha-2\/alpha-4 chain-like [K07374]
  117645830: tubulin alpha chain-like [K07374]
  117645831: tubulin alpha chain-like [K07374]
  117647410: tubulin alpha-8 chain-like [K07374]
  117647662: tubulin alpha-1 chain-like [K07374]
  117647663: tubulin alpha chain, testis-specific-like [K07374]
  117649212: tubulin alpha-1 chain-like [K07374]
  117653230: tubulin alpha-3 chain-like [K07374]
  117640706: tubulin beta chain-like isoform X1 [K07375]
  117640707: tubulin beta chain-like [K07375]
  117642508: tubulin beta-4B chain-like [K07375]
  117646068: tubulin beta-4B chain-like [K07375]
  117648265: tubulin beta-1 chain isoform X1 [K07375]
  117652541: tubulin beta chain-like [K07375]
  117654500: tubulin beta-1 chain-like [K07375]
  Rab27 (117649679): ras-related protein Rab-27A [K07885]
  Rab5 (117642806): ras-related protein Rab-5C [K07888, K07889]
  Rab7 (117653700): ras-related protein Rab-7a [K07897; EC 3.6.5.2]
  Cnx99A (117644246): calnexin [K08054]
  117645291: calreticulin [K08057]
  Vps15 (117653681): phosphoinositide 3-kinase regulatory subunit 4 [K08333; EC 2.7.11.1]
  Atg6 (117653577): beclin-1-like protein [K08334]
  Atg12 (117649127): autophagy protein 12-like [K08336]
  Atg7 (117646039): ubiquitin-like modifier-activating enzyme ATG7 [K08337]
  Atg5 (117641593): autophagy protein 5 [K08339]
  Atg8a (117643629): gamma-aminobutyric acid receptor-associated protein [K08341]
  Atg4a (117643170): cysteine protease ATG4B [K08342; EC 3.4.22.-]
  Atg4b (117651932): cysteine protease ATG4D [K08342; EC 3.4.22.-]
  Atg3 (117639765): ubiquitin-like-conjugating enzyme ATG3 isoform X1 [K08343]
  Syx7 (117653981): syntaxin-7 [K08488]
  Syx18 (117645162): LOW QUALITY PROTEIN: syntaxin-18 [K08492]
  117648356: vesicle-associated membrane protein 721-like [K08515]
  Vamp7 (117653492): vesicle-associated membrane protein 7 [K08515]
  Sec22 (117649617): vesicle-trafficking protein SEC22b-B [K08517]
  Sec61beta (117651684): protein transport protein Sec61 subunit beta [K09481]
  117653351: cation-dependent mannose-6-phosphate receptor-like [K10089]
  Dhc64C (117647782): dynein heavy chain, cytoplasmic isoform X1 [K10413]
  117648270: dynein heavy chain, cytoplasmic-like isoform X1 [K10413]
  btv (117644397): cytoplasmic dynein 2 heavy chain 1 [K10414]
  117649236: cytoplasmic dynein 1 intermediate chain-like isoform X1 [K10415]
  Dlic (117651897): cytoplasmic dynein 1 light intermediate chain 2 isoform X1 [K10416]
  117646481: cytoplasmic dynein 2 light intermediate chain 1 [K10417]
  117642861: dynein light chain LC8-type [K10418]
  robl (117649830): dynein light chain roadblock-type 2 [K10419]
  DCTN2-p50 (117646513): dynactin subunit 2 [K10424]
  117639981: uncharacterized protein LOC117639981 [K10425]
  DCTN4-p62 (117647583): dynactin subunit 4 [K10426]
  DCTN5-p25 (117651598): dynactin subunit 5 [K10427]
  DCTN6-p27 (117646168): dynactin subunit 6 [K10428]
  117645302: microtubule-associated proteins 1A/1B light chain 3A-like [K10435]
  117649772: microtubule-associated proteins 1A/1B light chain 3C-like [K10435]
  117644798: peroxidase-like [K10789; EC 1.11.2.2]
  Sec61alpha (117645715): protein transport protein Sec61 subunit alpha [K10956]
  117640952: aminopeptidase N-like isoform X1 [K11140; EC 3.4.11.2]
  117641062: aminopeptidase N-like [K11140; EC 3.4.11.2]
  117641723: aminopeptidase N-like [K11140; EC 3.4.11.2]
  117644766: thyrotropin-releasing hormone-degrading ectoenzyme-like [K11140; EC 3.4.11.2]
  117645800: aminopeptidase N-like [K11140; EC 3.4.11.2]
  117647106: aminopeptidase N-like isoform X1 [K11140; EC 3.4.11.2]
  117647699: aminopeptidase M1-D-like [K11140; EC 3.4.11.2]
  117649088: aminopeptidase N-like [K11140; EC 3.4.11.2]
  117649089: aminopeptidase N-like [K11140; EC 3.4.11.2]
  117649166: aminopeptidase N-like [K11140; EC 3.4.11.2]
  117649501: aminopeptidase N-like [K11140; EC 3.4.11.2]
  117650021: aminopeptidase N-like isoform X1 [K11140; EC 3.4.11.2]
  117650024: aminopeptidase N-like [K11140; EC 3.4.11.2]
  Hrs (117650027): hepatocyte growth factor-regulated tyrosine kinase substrate isoform X1 [K12182]
  Nos (117639716): LOW QUALITY PROTEIN: nitric oxide synthase, salivary gland [K13240; EC 1.14.13.39]
  117643819: vesicle-associated membrane protein 2 isoform X1 [K13504]
  117643821: synaptobrevin-1-like isoform X1 [K13504]
  117639317: lysozyme 1-like [K13915; EC 3.2.1.17]
  117642053: lysozyme C-like [K13915; EC 3.2.1.17]
  117653612: lysozyme C-like [K13915; EC 3.2.1.17]
  117653613: lysozyme 2-like [K13915; EC 3.2.1.17]
  Arp1 (117646850): beta-centractin [K16575]
  Arp10 (117653423): actin-related protein 10 [K16576]
  Atg16 (117650261): autophagy-related protein 16-1 isoform X1 [K17890]
  Rubicon (117639160): run domain Beclin-1-interacting and cysteine-rich domain-containing protein isoform X1 [K19330]
  Rabex-5 (117651760): rab5 GDP/GTP exchange factor [K20131]
  117652134: oxysterol-binding protein-related protein 2 isoform X1 [K20174]
  Vps11 (117652017): vacuolar protein sorting-associated protein 11 homolog [K20179]
  Vps16A (117641799): vacuolar protein sorting-associated protein 16 homolog [K20180]
  dor (117645767): vacuolar protein sorting-associated protein 18 homolog [K20181]
  car (117649766): vacuolar protein sorting-associated protein 33A [K20182]
  Vps39 (117643623): vam6/Vps39-like protein [K20183]
  lt (117644332): vacuolar protein sorting-associated protein 41 homolog [K20184]
  Mon1 (117648669): protein SAND [K20195]
  Uvrag (117639206): UV radiation resistance-associated protein [K21249]
  Ccz1 (117651485): vacuolar fusion protein CCZ1 homolog isoform X1 [K27045]
  Gapvd1 (117641388): GTPase-activating protein and VPS9 domain-containing protein 1 [K27566]
